# Dnaaf2
Organism: Rattus norvegicus (translated from human by orthology)
Identifier: F1LMB5

Regulation collected from pathway and interaction resources:
Myc (Myc proto-oncogene protein) activates Dnaaf2 [SPIKE; PMID 17093053]
Nr1i2 (Nuclear receptor subfamily 1 group I member 2) induces transcription of Dnaaf2 [HTRI, HTRIdb, DoRothEA confidence D; PMID 19129222]